A KEGG organism pathway
Organism: Chenopodium album (lamb's quarters)
Projected from a reference pathway through KEGG orthologs, so not all of it need apply to this organism.
Only part of this genome's gene assignments is listed here.

Reaction sequence 1
1) Gibberellin A12 => Gibberellin A15 open lactone. Gibberellin A12 + 2-Oxoglutarate + Oxygen <=> Gibberellin A15 open lactone + Succinate + CO2 (R06322, EC 1.14.11.12). Catalysed by gibberellin-44 dioxygenase: LOC145564479 (145564479), LOC145576072 (145576072), LOC145585244 (145585244), LOC145585666 (145585666), LOC145605104 (145605104), LOC145608114 (145608114), LOC145615021 (145615021), LOC145626422 (145626422), LOC145638513 (145638513), LOC145640489 (145640489).
2) Gibberellin A15 open lactone => Gibberellin A24. Gibberellin A15 open lactone + 2-Oxoglutarate + Oxygen <=> Gibberellin A24 + Succinate + CO2 + H2O (R06323, EC 1.14.11.12). Catalysed by gibberellin-44 dioxygenase: LOC145564479, LOC145576072, LOC145585244, LOC145585666, LOC145605104, LOC145608114, LOC145615021, LOC145626422, LOC145638513, LOC145640489.
3) Gibberellin A24 => Gibberellin A9. Gibberellin A24 <=> Gibberellin A9 + CO2 (R06326, EC 1.14.11.12). Catalysed by gibberellin-44 dioxygenase: LOC145564479, LOC145576072, LOC145585244, LOC145585666, LOC145605104, LOC145608114, LOC145615021, LOC145626422, LOC145638513, LOC145640489.
4) Gibberellin A9 => Gibberellin A4. Gibberellin A9 + 2-Oxoglutarate + Oxygen <=> Gibberellin A4 + Succinate + CO2 (R06336, EC 1.14.11.15). Catalysed by gibberellin 3beta-dioxygenase: LOC145560103 (145560103), LOC145587997 (145587997), LOC145594275 (145594275), LOC145594425 (145594425), LOC145620629 (145620629), LOC145632985 (145632985), LOC145642571 (145642571), LOC145642793 (145642793).
5) New starting compound: Gibberellin A53 => Gibberellin A44 diacid. Gibberellin A53 + 2-Oxoglutarate + Oxygen <=> Gibberellin A44 diacid + Succinate + CO2 (R05097, EC 1.14.11.12). Catalysed by gibberellin-44 dioxygenase: LOC145564479, LOC145576072, LOC145585244, LOC145585666, LOC145605104, LOC145608114, LOC145615021, LOC145626422, LOC145638513, LOC145640489.
6) Gibberellin A44 diacid => Gibberellin A19. Gibberellin A44 diacid + 2-Oxoglutarate + Oxygen <=> Gibberellin A19 + Succinate + CO2 + H2O (R03806, EC 1.14.11.12). Catalysed by gibberellin-44 dioxygenase: LOC145564479, LOC145576072, LOC145585244, LOC145585666, LOC145605104, LOC145608114, LOC145615021, LOC145626422, LOC145638513, LOC145640489.
7) Gibberellin A19 => Gibberellin A20. Gibberellin A19 + 2 2-Oxoglutarate + 2 Oxygen <=> Gibberellin A20 + 3 CO2 + 2 Succinate + H2O (R03807, EC 1.14.11.12). Catalysed by gibberellin-44 dioxygenase: LOC145564479, LOC145576072, LOC145585244, LOC145585666, LOC145605104, LOC145608114, LOC145615021, LOC145626422, LOC145638513, LOC145640489.
8) Gibberellin A20 => Gibberellin A1. Gibberellin A20 + 2-Oxoglutarate + Oxygen <=> Gibberellin A1 + Succinate + CO2 (R03009, EC 1.14.11.15). Catalysed by gibberellin 3beta-dioxygenase: LOC145560103, LOC145587997, LOC145594275, LOC145594425, LOC145620629, LOC145632985, LOC145642571, LOC145642793.

Further reactions
- Gibberellin A4 => Gibberellin A34. Gibberellin A4 + 2-Oxoglutarate + Oxygen <=> Gibberellin A34 + Succinate + CO2 (R06338, EC 1.14.11.13). Catalysed by gibberellin 2beta-dioxygenase: LOC145568019 (145568019), LOC145577513 (145577513), LOC145577516 (145577516), LOC145579195 (145579195), LOC145591820 (145591820), LOC145598557 (145598557), LOC145610282 (145610282), LOC145611970 (145611970), LOC145611986 (145611986), LOC145618388 (145618388), LOC145634926 (145634926), LOC145635361 (145635361), LOC145635362 (145635362).
- Gibberellin A34 <=> Gibberellin A34-catabolite (R06342, EC 1.14.11.13). Catalysed by gibberellin 2beta-dioxygenase: LOC145568019, LOC145577513, LOC145577516, LOC145579195, LOC145591820, LOC145598557, LOC145610282, LOC145611970, LOC145611986, LOC145618388, LOC145634926, LOC145635361, LOC145635362.
- Gibberellin A1 => Gibberellin A8. Gibberellin A1 + 2-Oxoglutarate + Oxygen <=> Gibberellin A8 + Succinate + CO2 (R03008, EC 1.14.11.13). Catalysed by gibberellin 2beta-dioxygenase: LOC145568019, LOC145577513, LOC145577516, LOC145579195, LOC145591820, LOC145598557, LOC145610282, LOC145611970, LOC145611986, LOC145618388, LOC145634926, LOC145635361, LOC145635362.
- Gibberellin A8 <=> Gibberellin A8-catabolite (R06345, EC 1.14.11.13). Catalysed by gibberellin 2beta-dioxygenase: LOC145568019, LOC145577513, LOC145577516, LOC145579195, LOC145591820, LOC145598557, LOC145610282, LOC145611970, LOC145611986, LOC145618388, LOC145634926, LOC145635361, LOC145635362.
- Gibberellin A20 => Gibberellin A29. Gibberellin A20 + 2-Oxoglutarate + Oxygen <=> Gibberellin A29 + Succinate + CO2 (R03809, EC 1.14.11.13). Catalysed by gibberellin 2beta-dioxygenase: LOC145568019, LOC145577513, LOC145577516, LOC145579195, LOC145591820, LOC145598557, LOC145610282, LOC145611970, LOC145611986, LOC145618388, LOC145634926, LOC145635361, LOC145635362.
- Gibberellin A29 <=> Gibberellin A29-catabolite (R06344, EC 1.14.11.13). Catalysed by gibberellin 2beta-dioxygenase: LOC145568019, LOC145577513, LOC145577516, LOC145579195, LOC145591820, LOC145598557, LOC145610282, LOC145611970, LOC145611986, LOC145618388, LOC145634926, LOC145635361, LOC145635362.
- Gibberellin A9 => Gibberellin A51. Gibberellin A9 + 2-Oxoglutarate + Oxygen <=> Gibberellin A51 + Succinate + CO2 (R06337, EC 1.14.11.13). Catalysed by gibberellin 2beta-dioxygenase: LOC145568019, LOC145577513, LOC145577516, LOC145579195, LOC145591820, LOC145598557, LOC145610282, LOC145611970, LOC145611986, LOC145618388, LOC145634926, LOC145635361, LOC145635362.
- Gibberellin A51 <=> Gibberellin A51-catabolite (R06343, EC 1.14.11.13). Catalysed by gibberellin 2beta-dioxygenase: LOC145568019, LOC145577513, LOC145577516, LOC145579195, LOC145591820, LOC145598557, LOC145610282, LOC145611970, LOC145611986, LOC145618388, LOC145634926, LOC145635361, LOC145635362.

The pathway described above: Diterpenoid biosynthesis - Chenopodium album (lamb's quarters)
KEGG pathway calb00904
Class: Metabolism > Metabolism of terpenoids and polyketides

Modules complete in this genome
- Gibberellin A4/A1 biosynthesis, plants, GA12/GA53 => GA4/GA1 (M00928)
